Ccser1
Organism: Mus musculus (translated from human by orthology)
Evidence: text mining, prediction, high-throughput screens or automatic expansion of pathway diagrams; not curated as such by hand
Identifier: Q8C0C4
Protein name: Serine-rich coiled-coil domain-containing protein 1

Text-mined or predicted regulation:
- Ar (Androgen receptor) regulates transcription of Ccser1 [HTRIdb, ReMap, DoRothEA confidence D; PMID 20610535]
- Transcription factors without a cited paper, each regulates transcription of Ccser1: Arnt, Bmal1, Cdx2, Erg, Esrra, Fos, Foxa2, Gtf2b, Hoxb13, Mafb, Mafk, Mef2c, Nme2, Nr1h2, Otx2, Pdx1, Pou4f2, Prdm1, Satb1, Sox11, Sox2, Tead4, Terf2, Zfp217 [ReMap, DoRothEA confidence D]; Cebpa, Ctcf, E2f1, Egr1, Esr1, Hnf4a, Mitf, Runx1, Stat1, Tal1, Tfap2c, Tp53 [PAZAR, DoRothEA confidence D]; Foxa1, Gata2, Gata3 [PAZAR, ReMap, DoRothEA confidence B]; Maff [HOCOMOCO, ReMap, DoRothEA confidence C]